Phosphatidylglycerol biosynthesis in Capillibacterium thermochitinicola

Class: Phospholipid metabolism. Proteins placed by automatic annotation (unreviewed entries).

Sub-pathway: phosphatidylglycerol from CDP-diacylglycerol
Step 1 of 2: CDP-diacylglycerol--glycerol-3-phosphate 1-phosphatidyltransferase (EC 2.7.8.5). Genes: pgsA (G5B42_04960, A0A8J6HRR3)
  a CDP-1,2-diacyl-sn-glycerol + sn-glycerol 3-phosphate = a 1,2-diacyl-sn-glycero-3-phospho-(1'-sn-glycero-3'-phosphate) + CMP + H(+) [RHEA:12593]

Not placed at a step:
Other members. Genes: G5B42_10860 (A0A8J6LJQ2)
